MapMan bin: Multi-process regulation > Rop-GTPase regulatory system > guanine nucleotide dissociation inhibitor (RopGDI)
Species: Eragrostis curvula
Database: MapMan bin assignment (PLAZA 5.0)
Identifier: 27.4.4
Parent bin: Multi-process regulation > Rop-GTPase regulatory system

Genes assigned to this bin (3):
- EJB05_45015
- EJB05_19785
- EJB05_17992
